MapMan bin: External stimuli response > light > UV-A/blue light
Species: Davidia involucrata
Database: MapMan bin assignment (PLAZA 5.0)
Identifier: 26.1.2
Parent bin: External stimuli response > light
Child terms with annotated genes: External stimuli response > light > UV-A/blue light > cryptochrome-mediated photoperception (31); External stimuli response > light > UV-A/blue light > phototropin-mediated photoperception (11); External stimuli response > light > UV-A/blue light > zeitlupe-mediated photoperception (4); External stimuli response > light > UV-A/blue light > PLP-mediated photoperception (2)

External stimuli response > light > UV-A/blue light > cryptochrome-mediated photoperception (31):
Dinv26962 Dinv28830 Dinv31148 Dinv44777 Dinv34340 Dinv15571 Dinv23203 Dinv31624 Dinv29863 Dinv19895 Dinv42055 Dinv39203 Dinv07983 Dinv23511 Dinv29481 Dinv32177 Dinv33948 Dinv42556 Dinv13515 Dinv26557 Dinv11220 Dinv33998 Dinv14328 Dinv39994 Dinv27049
Dinv27173 Dinv31683 Dinv21065 Dinv28113 Dinv15686 Dinv21212

External stimuli response > light > UV-A/blue light > phototropin-mediated photoperception (11):
- Dinv06341
- Dinv12290
- Dinv16639
- Dinv19955
- Dinv24550
- Dinv27214
- Dinv29894
- Dinv34160
- Dinv37052
- Dinv38209
- Dinv38698

External stimuli response > light > UV-A/blue light > zeitlupe-mediated photoperception (4):
- Dinv07720
- Dinv19554
- Dinv25899
- Dinv41222

External stimuli response > light > UV-A/blue light > PLP-mediated photoperception (2):
- Dinv24953
- Dinv34200
